# Starch and sucrose metabolism - Dehalococcoides mccartyi BAV1
KEGG pathway deb00500
Organism: Dehalococcoides mccartyi BAV1 (Prokaryotes > Bacteria > Chloroflexota > Dehalococcoides)
The steps and any description are KEGG's general ones. This genome's genes are matched to them by orthology.
Class: Metabolism > Carbohydrate metabolism

Reactions:
- D-Glucose => D-Glucose 6-phosphate. ATP + D-Glucose <=> ADP + D-Glucose 6-phosphate (R00299, EC 2.7.1.2). Catalysed by glucokinase: DehaBAV1_0046.
- D-Glucose 6-phosphate <=> D-Fructose 6-phosphate (R00771, EC 5.3.1.9). Catalysed by glucose/mannose-6-phosphate isomerase: DehaBAV1_0485.
